# autosomal dominant nonsyndromic deafness 72

Organism: Mus musculus
Source: Rat Genome Database disease ontology annotations
Evidence codes: ISO sequence orthology

An autosomal dominant nonsyndromic deafness that has material basis in heterozygous mutation in the SLC44A4 gene on chromosome 6p21.

Genes annotated directly (1):
- Slc44a4 (solute carrier family 44, member 4): ISO from OMIM; ISO from ClinVar PMID:25741868

Identifier: DOID:0080268
Synonyms: autosomal dominant deafness 72; DFNA72; HEARING LOSS, AUTOSOMAL DOMINANT 72; SLC44A4-RELATED CONDITION
Parent terms: is a autosomal dominant nonsyndromic deafness
